# Cell wall organisation > cell wall proteins > hydroxyproline-rich glycoprotein activities > proline-rich protein activities > glycoprotein

Organism: Aquilegia oxysepala
Source: MapMan bin assignment (PLAZA 5.0)

Genes assigned to this bin (2):
- Aqoxy2G02879
- Aqoxy2G03141

Identifier: 21.4.1.2.1
Parent bin: Cell wall organisation > cell wall proteins > hydroxyproline-rich glycoprotein activities > proline-rich protein activities
